A KEGG organism pathway
Organism: Pseudomonas cichorii (Prokaryotes > Bacteria > other Gammaproteobacteria > Pseudomonas)
Projected from a reference pathway through KEGG orthologs, so not all of it need apply to this organism.
Only part of this genome's gene assignments is listed here.

Reaction sequence 1 (genes listed for only part of it)
1) Phosphoenolpyruvate => Oxaloacetate. Orthophosphate + Oxaloacetate <=> H2O + Phosphoenolpyruvate + CO2 (R00345, EC 4.1.1.31). Catalysed by phosphoenolpyruvate carboxylase: PCH70_12210.
2) Oxaloacetate <=> L-Aspartate. Reaction R00355.
3) L-Aspartate <=> Oxaloacetate. Reaction R00355.
4) Oxaloacetate => Phosphoenolpyruvate. ATP + Oxaloacetate <=> ADP + Phosphoenolpyruvate + CO2 (R00341, EC 4.1.1.49). Catalysed by phosphoenolpyruvate carboxykinase (ATP): PCH70_49650.

Further reactions
  3-Phospho-D-glycerate => 3-Phospho-D-glyceroyl phosphate. ATP + 3-Phospho-D-glycerate <=> ADP + 3-Phospho-D-glyceroyl phosphate (R01512, EC 2.7.2.3). Catalysed by phosphoglycerate kinase: PCH70_04850.
  (S)-Malate <=> Pyruvate + CO2. (S)-Malate + NADP+ <=> Pyruvate + CO2 + NADPH + H+ (R00216, EC 1.1.1.40). Catalysed by malate dehydrogenase (oxaloacetate-decarboxylating)(NADP+): PCH70_48330.

The pathway described above: Carbon fixation in photosynthetic organisms - Pseudomonas cichorii
KEGG pathway pci00710
Class: Metabolism > Energy metabolism
